Lipoprotein biosynthesis (diacylglyceryl transfer) in Nocardioides seonyuensis

Class: Protein modification. Proteins placed by automatic annotation (unreviewed entries).

Member: phosphatidylglycerol--prolipoprotein diacylglyceryl transferase (EC 2.5.1.145). Genes: lgt (EXE58_16310, A0A4P7IHR3)
  L-cysteinyl-[prolipoprotein] + a 1,2-diacyl-sn-glycero-3-phospho-(1'-sn-glycerol) = an S-1,2-diacyl-sn-glyceryl-L-cysteinyl-[prolipoprotein] + sn-glycerol 1-phosphate + H(+) [RHEA:56712]
